AALP_AA8G455500 targets
Arabis alpina, PlantRegMap

Method: promoter scan with the factor's binding motif, no further support

Genes with the motif in their promoter (706):
AALP_AA1G001800, AALP_AA1G003100, AALP_AA1G008300, AALP_AA1G011700, AALP_AA1G014400, AALP_AA1G015400, AALP_AA1G018600, AALP_AA1G021700, AALP_AA1G026900, AALP_AA1G029600, AALP_AA1G032500, AALP_AA1G037800, AALP_AA1G046500, AALP_AA1G049200, AALP_AA1G050100, AALP_AA1G050600, AALP_AA1G050900, AALP_AA1G060300, AALP_AA1G062600, AALP_AA1G066500, AALP_AA1G069600, AALP_AA1G071400, AALP_AA1G071600, AALP_AA1G075100, AALP_AA1G080600,
AALP_AA1G080800, AALP_AA1G087000, AALP_AA1G089200, AALP_AA1G092400, AALP_AA1G092800, AALP_AA1G096900, AALP_AA1G100400, AALP_AA1G101700, AALP_AA1G103100, AALP_AA1G107200, AALP_AA1G110000, AALP_AA1G114500, AALP_AA1G120700, AALP_AA1G120800, AALP_AA1G123500, AALP_AA1G124900, AALP_AA1G129200, AALP_AA1G134500, AALP_AA1G137500, AALP_AA1G152100, AALP_AA1G154000, AALP_AA1G164500, AALP_AA1G169900, AALP_AA1G173000, AALP_AA1G175700,
AALP_AA1G177900, AALP_AA1G188400, AALP_AA1G192500, AALP_AA1G207500, AALP_AA1G214200, AALP_AA1G217500, AALP_AA1G224800, AALP_AA1G224900, AALP_AA1G225400, AALP_AA1G227100, AALP_AA1G234300, AALP_AA1G241500, AALP_AA1G243400, AALP_AA1G243700, AALP_AA1G252100, AALP_AA1G257700, AALP_AA1G260400, AALP_AA1G260900, AALP_AA1G265500, AALP_AA1G278500, AALP_AA1G285000, AALP_AA1G290500, AALP_AA1G300600, AALP_AA1G300700, AALP_AA1G302100,
AALP_AA1G310600, AALP_AA1G314400, AALP_AA1G318500, AALP_AA1G324000, AALP_AA1G329100, AALP_AA1G336200, AALP_AA1G337600, AALP_AA1G340800, AALP_AA1G341600, AALP_AA1G342500, AALP_AA2G000600, AALP_AA2G001000, AALP_AA2G008500, AALP_AA2G012300, AALP_AA2G019600, AALP_AA2G028600, AALP_AA2G029500, AALP_AA2G038700, AALP_AA2G043300, AALP_AA2G046600, AALP_AA2G049200, AALP_AA2G060900, AALP_AA2G061800, AALP_AA2G067500, AALP_AA2G068000,
AALP_AA2G078000, AALP_AA2G078600, AALP_AA2G083700, AALP_AA2G086400, AALP_AA2G088300, AALP_AA2G093400, AALP_AA2G094000, AALP_AA2G096200, AALP_AA2G098400, AALP_AA2G100700, AALP_AA2G102800, AALP_AA2G105100, AALP_AA2G107300, AALP_AA2G107700, AALP_AA2G109400, AALP_AA2G125800, AALP_AA2G127600, AALP_AA2G129900, AALP_AA2G130000, AALP_AA2G130700, AALP_AA2G147100, AALP_AA2G147800, AALP_AA2G163200, AALP_AA2G166100, AALP_AA2G169600,
AALP_AA2G176200, AALP_AA2G182400, AALP_AA2G198400, AALP_AA2G201100, AALP_AA2G204300, AALP_AA2G217400, AALP_AA2G234600, AALP_AA2G236200, AALP_AA2G237600, AALP_AA2G243200, AALP_AA2G249400, AALP_AA2G252700, AALP_AA2G253200, AALP_AA2G254500, AALP_AA2G258800, AALP_AA3G026300, AALP_AA3G026400, AALP_AA3G034100, AALP_AA3G045500, AALP_AA3G052600, AALP_AA3G055100, AALP_AA3G058400, AALP_AA3G059900, AALP_AA3G068200, AALP_AA3G074400,
AALP_AA3G076000, AALP_AA3G080700, AALP_AA3G085800, AALP_AA3G102100, AALP_AA3G105600, AALP_AA3G106100, AALP_AA3G106200, AALP_AA3G108600, AALP_AA3G118300, AALP_AA3G123400, AALP_AA3G127100, AALP_AA3G128400, AALP_AA3G136600, AALP_AA3G145200, AALP_AA3G147700, AALP_AA3G149900, AALP_AA3G156300, AALP_AA3G160600, AALP_AA3G170700, AALP_AA3G173900, AALP_AA3G181400, AALP_AA3G184100, AALP_AA3G186200, AALP_AA3G192100, AALP_AA3G194700,
AALP_AA3G195600, AALP_AA3G197100, AALP_AA3G200100, AALP_AA3G207400, AALP_AA3G207500, AALP_AA3G216500, AALP_AA3G220400, AALP_AA3G226100, AALP_AA3G228800, AALP_AA3G230000, AALP_AA3G231700, AALP_AA3G235400, AALP_AA3G249100, AALP_AA3G249400, AALP_AA3G252900, AALP_AA3G254600, AALP_AA3G258600, AALP_AA3G262100, AALP_AA3G262600, AALP_AA3G265800, AALP_AA3G269200, AALP_AA3G276600, AALP_AA3G278900, AALP_AA3G279600, AALP_AA3G279900,
AALP_AA3G286600, AALP_AA3G302100, AALP_AA3G302900, AALP_AA3G305700, AALP_AA3G336700, AALP_AA3G336900, AALP_AA3G338300, AALP_AA3G343900, AALP_AA3G348100, AALP_AA3G350500, AALP_AA3G352100, AALP_AA3G355300, AALP_AA3G362800, AALP_AA3G363200, AALP_AA3G366700, AALP_AA3G373100, AALP_AA3G373500, AALP_AA3G375100, AALP_AA4G002500, AALP_AA4G003000, AALP_AA4G003400, AALP_AA4G003500, AALP_AA4G024800, AALP_AA4G028300, AALP_AA4G032900,
AALP_AA4G039600, AALP_AA4G044600, AALP_AA4G047400, AALP_AA4G047700, AALP_AA4G049100, AALP_AA4G049200, AALP_AA4G050800, AALP_AA4G052700, AALP_AA4G058700, AALP_AA4G063700, AALP_AA4G064700, AALP_AA4G067700, AALP_AA4G071400, AALP_AA4G073600, AALP_AA4G077500, AALP_AA4G077600, AALP_AA4G093400, AALP_AA4G093500, AALP_AA4G094300, AALP_AA4G097100, AALP_AA4G100900, AALP_AA4G101400, AALP_AA4G103600, AALP_AA4G104000, AALP_AA4G104800,
AALP_AA4G107600, AALP_AA4G113300, AALP_AA4G115700, AALP_AA4G116300, AALP_AA4G118000, AALP_AA4G131500, AALP_AA4G134500, AALP_AA4G138700, AALP_AA4G139600, AALP_AA4G143200, AALP_AA4G148900, AALP_AA4G149700, AALP_AA4G150300, AALP_AA4G152400, AALP_AA4G154300, AALP_AA4G161600, AALP_AA4G167200, AALP_AA4G169900, AALP_AA4G170400, AALP_AA4G179500, AALP_AA4G182500, AALP_AA4G188100, AALP_AA4G192300, AALP_AA4G194600, AALP_AA4G194800,
AALP_AA4G201600, AALP_AA4G205500, AALP_AA4G210800, AALP_AA4G218900, AALP_AA4G220500, AALP_AA4G234600, AALP_AA4G237700, AALP_AA4G241400, AALP_AA4G252100, AALP_AA4G256600, AALP_AA4G260000, AALP_AA4G261400, AALP_AA5G004900, AALP_AA5G015500, AALP_AA5G019000, AALP_AA5G022000, AALP_AA5G023200, AALP_AA5G024800, AALP_AA5G025200, AALP_AA5G027300, AALP_AA5G038800, AALP_AA5G043600, AALP_AA5G045800, AALP_AA5G046000, AALP_AA5G049400,
AALP_AA5G050300, AALP_AA5G053100, AALP_AA5G057500, AALP_AA5G060200, AALP_AA5G063400, AALP_AA5G066800, AALP_AA5G069900, AALP_AA5G078500, AALP_AA5G081700, AALP_AA5G091500, AALP_AA5G094400, AALP_AA5G096400, AALP_AA5G099300, AALP_AA5G099700, AALP_AA5G109600, AALP_AA5G124000, AALP_AA5G134100, AALP_AA5G136100, AALP_AA5G136700, AALP_AA5G137000, AALP_AA5G137500, AALP_AA5G144200, AALP_AA5G150100, AALP_AA5G151400, AALP_AA5G156700,
AALP_AA5G162700, AALP_AA5G162900, AALP_AA5G175200, AALP_AA5G176500, AALP_AA5G177400, AALP_AA5G180200, AALP_AA5G184800, AALP_AA5G188300, AALP_AA5G188800, AALP_AA5G195700, AALP_AA5G214700, AALP_AA5G221200, AALP_AA5G225700, AALP_AA5G234300, AALP_AA5G238100, AALP_AA5G240300, AALP_AA5G243100, AALP_AA5G246800, AALP_AA5G250800, AALP_AA5G255000, AALP_AA5G257600, AALP_AA5G261200, AALP_AA5G262800, AALP_AA5G263600, AALP_AA5G263900,
AALP_AA5G264000, AALP_AA5G272300, AALP_AA5G273400, AALP_AA5G289200, AALP_AA5G291400, AALP_AA5G293200, AALP_AA6G000200, AALP_AA6G003400, AALP_AA6G008700, AALP_AA6G030000, AALP_AA6G033300, AALP_AA6G033400, AALP_AA6G034000, AALP_AA6G041800, AALP_AA6G042200, AALP_AA6G044100, AALP_AA6G044900, AALP_AA6G051500, AALP_AA6G055600, AALP_AA6G058100, AALP_AA6G070400, AALP_AA6G070500, AALP_AA6G087900, AALP_AA6G093200, AALP_AA6G093800,
AALP_AA6G095600, AALP_AA6G098100, AALP_AA6G098600, AALP_AA6G101100, AALP_AA6G102000, AALP_AA6G110000, AALP_AA6G112000, AALP_AA6G113100, AALP_AA6G116600, AALP_AA6G140400, AALP_AA6G145300, AALP_AA6G150400, AALP_AA6G150500, AALP_AA6G150600, AALP_AA6G159000, AALP_AA6G159600, AALP_AA6G160500, AALP_AA6G160600, AALP_AA6G167400, AALP_AA6G170400, AALP_AA6G171600, AALP_AA6G175800, AALP_AA6G181000, AALP_AA6G181200, AALP_AA6G181300,
AALP_AA6G196100, AALP_AA6G196300, AALP_AA6G198000, AALP_AA6G199300, AALP_AA6G202300, AALP_AA6G204300, AALP_AA6G206400, AALP_AA6G207100, AALP_AA6G214800, AALP_AA6G219600, AALP_AA6G225600, AALP_AA6G231600, AALP_AA6G232400, AALP_AA6G234000, AALP_AA6G234100, AALP_AA6G236900, AALP_AA6G237900, AALP_AA6G246800, AALP_AA6G247600, AALP_AA6G251500, AALP_AA6G252900, AALP_AA6G254900, AALP_AA6G260800, AALP_AA6G267400, AALP_AA6G268300,
AALP_AA6G273600, AALP_AA6G274400, AALP_AA6G275500, AALP_AA6G280900, AALP_AA6G283400, AALP_AA6G284400, AALP_AA6G295600, AALP_AA6G298800, AALP_AA6G311900, AALP_AA6G331700, AALP_AA6G332600, AALP_AA6G334000, AALP_AA6G334700, AALP_AA6G339800, AALP_AA6G351900, AALP_AA6G353200, AALP_AA6G354700, AALP_AA6G355500, AALP_AA7G000600, AALP_AA7G000900, AALP_AA7G004200, AALP_AA7G004300, AALP_AA7G004500, AALP_AA7G009100, AALP_AA7G019600,
AALP_AA7G022600, AALP_AA7G023300, AALP_AA7G031000, AALP_AA7G034700, AALP_AA7G038000, AALP_AA7G038500, AALP_AA7G041000, AALP_AA7G047800, AALP_AA7G048900, AALP_AA7G049000, AALP_AA7G049800, AALP_AA7G051800, AALP_AA7G052600, AALP_AA7G068100, AALP_AA7G097700, AALP_AA7G100200, AALP_AA7G109500, AALP_AA7G114800, AALP_AA7G115000, AALP_AA7G115500, AALP_AA7G116600, AALP_AA7G127700, AALP_AA7G130600, AALP_AA7G133600, AALP_AA7G141100,
AALP_AA7G143900, AALP_AA7G144000, AALP_AA7G144100, AALP_AA7G145700, AALP_AA7G149300, AALP_AA7G159900, AALP_AA7G171400, AALP_AA7G174700, AALP_AA7G175200, AALP_AA7G178000, AALP_AA7G182900, AALP_AA7G183700, AALP_AA7G187700, AALP_AA7G189500, AALP_AA7G195100, AALP_AA7G196300, AALP_AA7G198200, AALP_AA7G198600, AALP_AA7G204400, AALP_AA7G207100, AALP_AA7G214100, AALP_AA7G216400, AALP_AA7G238500, AALP_AA7G245900, AALP_AA7G251200,
AALP_AA7G257900, AALP_AA7G258100, AALP_AA7G259600, AALP_AA7G261000, AALP_AA7G261600, AALP_AA7G262100, AALP_AA7G264500, AALP_AA7G268600, AALP_AA7G270100, AALP_AA7G272500, AALP_AA7G273500, AALP_AA8G001700, AALP_AA8G004400, AALP_AA8G006300, AALP_AA8G006500, AALP_AA8G009000, AALP_AA8G012600, AALP_AA8G012700, AALP_AA8G013500, AALP_AA8G015200, AALP_AA8G016100, AALP_AA8G017200, AALP_AA8G020400, AALP_AA8G020500, AALP_AA8G027400,
AALP_AA8G034300, AALP_AA8G041600, AALP_AA8G049600, AALP_AA8G050900, AALP_AA8G058200, AALP_AA8G062700, AALP_AA8G065200, AALP_AA8G066100, AALP_AA8G080600, AALP_AA8G082300, AALP_AA8G082400, AALP_AA8G082700, AALP_AA8G082800, AALP_AA8G089500, AALP_AA8G092100, AALP_AA8G094300, AALP_AA8G096300, AALP_AA8G100500, AALP_AA8G101700, AALP_AA8G102600, AALP_AA8G107300, AALP_AA8G108200, AALP_AA8G109700, AALP_AA8G113600, AALP_AA8G120200,
AALP_AA8G121300, AALP_AA8G122700, AALP_AA8G122800, AALP_AA8G137800, AALP_AA8G144100, AALP_AA8G153800, AALP_AA8G157700, AALP_AA8G162900, AALP_AA8G181700, AALP_AA8G187600, AALP_AA8G188600, AALP_AA8G191200, AALP_AA8G191300, AALP_AA8G192300, AALP_AA8G193900, AALP_AA8G195200, AALP_AA8G195400, AALP_AA8G215900, AALP_AA8G216400, AALP_AA8G220100, AALP_AA8G221700, AALP_AA8G221800, AALP_AA8G228300, AALP_AA8G229400, AALP_AA8G233800,
AALP_AA8G238600, AALP_AA8G240900, AALP_AA8G244600, AALP_AA8G244700, AALP_AA8G254100, AALP_AA8G263200, AALP_AA8G263300, AALP_AA8G269600, AALP_AA8G270400, AALP_AA8G283600, AALP_AA8G283800, AALP_AA8G287700, AALP_AA8G289300, AALP_AA8G292000, AALP_AA8G292700, AALP_AA8G302600, AALP_AA8G303300, AALP_AA8G323500, AALP_AA8G326900, AALP_AA8G337700, AALP_AA8G338200, AALP_AA8G341600, AALP_AA8G346900, AALP_AA8G363500, AALP_AA8G375600,
AALP_AA8G379300, AALP_AA8G383700, AALP_AA8G386800, AALP_AA8G388400, AALP_AA8G388800, AALP_AA8G389700, AALP_AA8G392900, AALP_AA8G394000, AALP_AA8G399900, AALP_AA8G403000, AALP_AA8G406500, AALP_AA8G412500, AALP_AA8G412800, AALP_AA8G414400, AALP_AA8G420700, AALP_AA8G425700, AALP_AA8G433300, AALP_AA8G443300, AALP_AA8G449100, AALP_AA8G451800, AALP_AA8G464000, AALP_AA8G466900, AALP_AA8G469500, AALP_AA8G469600, AALP_AA8G482200,
AALP_AA8G487000, AALP_AA8G490800, AALP_AA8G500400, AALP_AA8G507300, AALP_AA8G508500, AALP_AA8G508800, AALP_AA8G509300, AALP_AAs39445U000100, AALP_AAs39757U000300, AALP_AAs40498U001000, AALP_AAs41097U000200, AALP_AAs41122U000400, AALP_AAs41246U000600, AALP_AAs42859U000100, AALP_AAs43006U000100, AALP_AAs43675U000200, AALP_AAs43842U000100, AALP_AAs43988U000100, AALP_AAs44589U000300, AALP_AAs44983U000100, AALP_AAs46459U000100, AALP_AAs46504U000200, AALP_AAs46650U000100, AALP_AAs47043U000200, AALP_AAs47270U000100,
AALP_AAs47928U000100, AALP_AAs48002U000100, AALP_AAs48102U000100, AALP_AAs49137U000100, AALP_AAs50430U000100, AALP_AAs50494U000100, AALP_AAs50640U000100, AALP_AAs51353U000300, AALP_AAs52433U000100, AALP_AAs52616U000200, AALP_AAs53210U000100, AALP_AAs54083U000100, AALP_AAs54367U000100, AALP_AAs54686U000200, AALP_AAs55400U000100, AALP_AAs55710U000100, AALP_AAs57989U000200, AALP_AAs58584U000100, AALP_AAs60104U000400, AALP_AAs60289U000100, AALP_AAs61216U000100, AALP_AAs61597U000100, AALP_AAs61600U000100, AALP_AAs61615U000100, AALP_AAs61876U000100,
AALP_AAs62447U000100, AALP_AAs62473U000100, AALP_AAs62920U001100, AALP_AAs63106U000100, AALP_AAs63571U000200, AALP_AAs64007U000400, AALP_AAs64068U000200, AALP_AAs65132U000200, AALP_AAs65730U000100, AALP_AAs65934U001000, AALP_AAs66013U000100, AALP_AAs67262U000100, AALP_AAs67696U000900, AALP_AAs67888U000100, AALP_AAs69278U000100, AALP_AAs69552U000100, AALP_AAs70666U000100, AALP_AAs71109U000300, AALP_AAs71129U000200, AALP_AAs71156U000100, AALP_AAs73216U000300, AALP_AAs73553U000100, AALP_AAs73735U000100, AALP_AAs73856U000100, AALP_AAs73856U000200,
AALP_AAs74414U000100, AALP_AAs74635U000200, AALP_AAs74908U000200, LIP1, PFP-ALPHA, THI1
